Ectoine biosynthesis in Malaciobacter pacificus

Class: Amine and polyamine biosynthesis. Proteins placed by automatic annotation (unreviewed entries).

Sub-pathway: L-ectoine from L-aspartate 4-semialdehyde
Step 1 of 3: diaminobutyrate--2-oxoglutarate transaminase (EC 2.6.1.76). Genes: ectB (APAC_0830, A0A5C2H4T0)
  L-2,4-diaminobutanoate + 2-oxoglutarate = L-aspartate 4-semialdehyde + L-glutamate [RHEA:11160]
Step 2 of 3: diaminobutyrate acetyltransferase (EC 2.3.1.178). Genes: ectA (APAC_0831, A0A5C2HCF0)
  L-2,4-diaminobutanoate + acetyl-CoA = (2S)-4-acetamido-2-aminobutanoate + CoA + H(+) [RHEA:16901]
Step 3 of 3: ectoine synthase (EC 4.2.1.108). Genes: ectC (APAC_0829, A0A5C2H4Q5)
  (2S)-4-acetamido-2-aminobutanoate = L-ectoine + H2O [RHEA:17281]
